Menaquinone biosynthesis in Solidesulfovibrio magneticus RS-1

Class: Quinol/quinone metabolism. Proteins placed by automatic annotation (unreviewed entries).

Sub-pathway: menaquinol from 1,4-dihydroxy-2-naphthoate
Step 2 of 2: demethylmenaquinone methyltransferase (EC 2.1.1.163). Genes: ubiE (DMR_06940, C4XJ21), ubiE (DMR_35770, C4XLC9)
  a 2-demethylmenaquinol + S-adenosyl-L-methionine = a menaquinol + S-adenosyl-L-homocysteine + H(+) [RHEA:42640]

Not placed at a step:
Member: futalosine hydrolase (EC 3.2.2.26). Genes: mqnB (DMR_35800, C4XLD2)
  futalosine + H2O = dehypoxanthine futalosine + hypoxanthine [RHEA:25904]
Member: aminodeoxyfutalosine synthase (EC 2.5.1.120). Genes: mqnE (DMR_08720, C4XK08)
  3-[(1-carboxyvinyl)-oxy]benzoate + S-adenosyl-L-methionine + H2O = 6-amino-6-deoxyfutalosine + hydrogencarbonate + L-methionine + H(+) [RHEA:33075]
Member: cyclic dehypoxanthinyl futalosine synthase (EC 1.21.98.1). Genes: mqnC (DMR_21460, C4XSB5)
  dehypoxanthine futalosine + S-adenosyl-L-methionine = cyclic dehypoxanthinylfutalosinate + 5'-deoxyadenosine + L-methionine + H(+) [RHEA:33083]
Member: 5,8-dihydroxy-2-naphthoate synthase (EC 4.1.99.29). Genes: mqnD (DMR_35810, C4XLD3)
  cyclic dehypoxanthinylfutalosinate = 1,4-dihydroxy-6-naphthoate + dihydroxyacetone [RHEA:33087]
Member: chorismate dehydratase (EC 4.2.1.151). Genes: mqnA (DMR_16380, C4XPE8)
  chorismate = 3-[(1-carboxyvinyl)-oxy]benzoate + H2O [RHEA:40051]
